Organism: Hymenobacter chitinivorans DSM 11115. Proteins placed by automatic annotation (unreviewed entries).

Sub-pathway: S-adenosyl-L-methionine from L-methionine
Step 1 of 1: methionine adenosyltransferase (EC 2.5.1.6). Genes: metK (CLV45_2912, A0A2M9B9E5)
  L-methionine + ATP + H2O = S-adenosyl-L-methionine + phosphate + diphosphate [RHEA:21080]

Pathway: S-adenosyl-L-methionine biosynthesis (amino-acid biosynthesis) in Hymenobacter chitinivorans DSM 11115.
